# Tyrosine metabolism - Roseivivax sp. THAF197b
KEGG pathway rot00350
Organism: Roseivivax sp. THAF197b (Prokaryotes > Bacteria > Alphaproteobacteria > Roseivivax)
Projected from a reference pathway through KEGG orthologs, so not all of it need apply to this organism.
Class: Metabolism > Amino acid metabolism

## Tyrosine degradation, tyrosine => homogentisate (module M00044, partly present)
Step 1: L-Tyrosine <=> 3-(4-Hydroxyphenyl)pyruvate. L-Tyrosine + 2-Oxoglutarate <=> 3-(4-Hydroxyphenyl)pyruvate + L-Glutamate (R00734, EC 2.6.1.1, 2.6.1.9). Catalysed by aspartate aminotransferase: FIV09_02315; aspartate aminotransferase: tyrB (FIV09_15975); histidinol-phosphate aminotransferase: hisC1 (FIV09_07310), hisC2 (FIV09_17515).
Step 2: 3-(4-Hydroxyphenyl)pyruvate => Homogentisate. 3-(4-Hydroxyphenyl)pyruvate + Oxygen <=> Homogentisate + CO2 (R02521, EC 1.13.11.27). Catalysed by 4-hydroxyphenylpyruvate dioxygenase: hpd (FIV09_06185).
Step 3: Homogentisate => 4-Maleylacetoacetate. Homogentisate + Oxygen <=> 4-Maleylacetoacetate (R02519, EC 1.13.11.5). Catalysed by homogentisate 1,2-dioxygenase: hmgA (FIV09_08415).
Step 4: 4-Maleylacetoacetate => 4-Fumarylacetoacetate. Reaction R03181. No gene is listed for this step.
Step 5: 4-Fumarylacetoacetate => Acetoacetate + Fumarate. Acetoacetate + Fumarate <=> 4-Fumarylacetoacetate + H2O (R01364, EC 3.7.1.2). Catalysed by fumarylacetoacetase: FIV09_08420.

## Further reactions
  3-Fumarylpyruvate => Pyruvate + Fumarate. 3-Fumarylpyruvate + H2O <=> Fumarate + Pyruvate (R01085, EC 3.7.1.20). Catalysed by fumarylpyruvate hydrolase: nagK (FIV09_09525).
  2,4-Dihydroxyhept-2-enedioate => Succinate semialdehyde. Succinate semialdehyde + Pyruvate <=> 2,4-Dihydroxyhept-2-enedioate (R01647, EC 4.1.2.52). Catalysed by 4-hydroxy-2-oxoheptanedioate aldolase: hpcH (FIV09_06845).
  Succinate semialdehyde => Succinate. Succinate semialdehyde + NAD+ + H2O <=> Succinate + NADH + H+ (R00713, EC 1.2.1.16). Catalysed by succinate-semialdehyde dehydrogenase / glutarate-semialdehyde dehydrogenase: sad (FIV09_10935), davD (FIV09_17185).
  Succinate semialdehyde => Succinate. Succinate semialdehyde + NADP+ + H2O <=> Succinate + NADPH + H+ (R00714, EC 1.2.1.16, 1.2.1.79). Catalysed by succinate-semialdehyde dehydrogenase / glutarate-semialdehyde dehydrogenase: sad, davD.
  3,4-Dihydroxyphenylethyleneglycol <=> 3,4-Dihydroxymandelaldehyde. 3,4-Dihydroxyphenylethyleneglycol + NAD+ <=> 3,4-Dihydroxymandelaldehyde + NADH + H+ (R04880, EC 1.1.1.1). Catalysed by S-(hydroxymethyl)glutathione dehydrogenase / alcohol dehydrogenase: flhA (FIV09_03535), FIV09_13250.

## Compounds on the reference map, across all species
Pyruvate; Succinate; L-Tyrosine; Fumarate; Phenol; Acetoacetate; Succinate semialdehyde; 3,4-Dihydroxy-L-phenylalanine; Tyramine; Hydroquinone; Homogentisate; L-Noradrenaline; 2,5-Dihydroxybenzoate; 4-Hydroxyphenylacetate; L-Adrenaline; 4-Coumarate; Dopaquinone; 4-Maleylacetoacetate; 3,5-Diiodo-L-tyrosine; 4-Fumarylacetoacetate; 3,4-Dihydroxyphenylacetate; 3-(4-Hydroxyphenyl)pyruvate; Maleic acid; L-Dopachrome; Thyroxine; Rosmarinate; Maleylpyruvate; N-Methyltyramine; Triiodothyronine; 3-Fumarylpyruvate; 3-Iodo-L-tyrosine; 2-Oxohept-3-enedioate; 4-Chlorophenylacetate; Dopamine; 4-Hydroxyphenylacetaldehyde; (R)-3-(4-Hydroxyphenyl)lactate; 3,4-Dihydroxyphenylacetaldehyde; 3-(3,4-Dihydroxyphenyl)pyruvate; 5-Carboxy-2-oxohept-3-enedioate; 5,6-Dihydroxyindole-2-carboxylate; 5-Carboxymethyl-2-hydroxymuconate; 3-Amino-3-(4-hydroxyphenyl)propanoate; 2-Hydroxy-5-carboxymethylmuconate semialdehyde; 4-(L-Alanin-3-yl)-2-hydroxy-cis,cis-muconate 6-semialdehyde; 5-(L-Alanin-3-yl)-2-hydroxy-cis,cis-muconate 6-semialdehyde; 4-Hydroxyphenylacetyl-CoA; 2-Hydroxy-3-(4-hydroxyphenyl)propenoate; 3,4-Dihydroxyphenylethyleneglycol; 3,4-Dihydroxymandelaldehyde; 5,6-Dihydroxyindole; Indole-5,6-quinone; 3,4-Dihydroxymandelate; 3-Methoxy-4-hydroxyphenylacetaldehyde; Homovanillate; 3-Methoxy-4-hydroxyphenylglycolaldehyde; 3-Methoxy-4-hydroxymandelate; Gentisate aldehyde; 3-Methoxytyramine; L-Metanephrine; L-Normetanephrine; 3-Hydroxyphenylacetate; 3-Methoxy-4-hydroxyphenylethyleneglycol; 4-Hydroxyphenylacetylglutamic acid; p-Hydroxyphenylacetylglycine; 2-Hydroxyhepta-2,4-dienedioate; 2-Carboxy-2,3-dihydro-5,6-dihydroxyindole; 4-Hydroxyphenylethanol; Salidroside; Stizolobate; Stizolobinate; Hordenine; 2,4-Dihydroxyhept-2-enedioate; 3,4-Dihydroxyphenylpropanoate; Cysteinyldopa; Phaeomelanin; Eumelanin; 5,6-Indolequinone-2-carboxylic acid; (R)-3-(3,4-Dihydroxyphenyl)lactate

## Related pathways
  Citrate cycle (TCA cycle); Phenylalanine metabolism; Phenylalanine, tyrosine and tryptophan biosynthesis; Pyruvate metabolism; Butanoate metabolism
